# Carbohydrate metabolism > sucrose metabolism > regulation of sucrose/starch partitioning > bifunctional 6-phosphofructo-2-kinase and fructose-2,6-bisphosphatase

Organism: Lupinus albus
Source: MapMan bin assignment (PLAZA 5.0)

Genes assigned to this bin (2):
- Lalb_Chr15g0083041
- Lalb_Chr17g0345221

Identifier: 3.1.5.1
Parent bin: Carbohydrate metabolism > sucrose metabolism > regulation of sucrose/starch partitioning
